# Steroid degradation - Stutzerimonas degradans
KEGG pathway sdeg00984
Organism: Stutzerimonas degradans (Prokaryotes > Bacteria > other Gammaproteobacteria > Stutzerimonas)
Genes are placed on KEGG's reference pathway by orthology. The organism may not use every step.
Class: Metabolism > Xenobiotics biodegradation and metabolism

[Reactions]
  Androstenedione => Androsta-1,4-diene-3,17-dione. Androstenedione + Acceptor <=> Androsta-1,4-diene-3,17-dione + Reduced acceptor (R09884, EC 1.3.99.4). Catalysed by 3-oxosteroid 1-dehydrogenase: GOM96_01725.
  Androsta-1,4-diene-3,17-dione => 9alpha-Hydroxyandrosta-1,4-diene-3,17-dione. Androsta-1,4-diene-3,17-dione + 2 Reduced ferredoxin + 2 H+ + Oxygen <=> 9alpha-Hydroxyandrosta-1,4-diene-3,17-dione + 2 Oxidized ferredoxin + H2O (R09860, EC 1.14.15.30). Catalysed by 3-ketosteroid 9alpha-monooxygenase subunit A: GOM96_01420; 3-ketosteroid 9alpha-monooxygenase subunit B: GOM96_01715, GOM96_13715.
  3-Hydroxy-9,10-secoandrosta-1,3,5(10)-triene-9,17-dione => 3,4-Dihydroxy-9,10-secoandrosta-1,3,5(10)-triene-9,17-dione. 3-Hydroxy-9,10-secoandrosta-1,3,5(10)-triene-9,17-dione + Reduced FMN + Oxygen <=> 3,4-Dihydroxy-9,10-secoandrosta-1,3,5(10)-triene-9,17-dione + FMN + H2O (R09819, EC 1.14.14.12). Catalysed by 3-hydroxy-9,10-secoandrosta-1,3,5(10)-triene-9,17-dione monooxygenase: GOM96_01730.
  3,4-Dihydroxy-9,10-secoandrosta-1,3,5(10)-triene-9,17-dione => 3-Hydroxy-5,9,17-trioxo-4,5:9,10-disecoandrosta-1(10),2-dien-4-oate. 3,4-Dihydroxy-9,10-secoandrosta-1,3,5(10)-triene-9,17-dione + Oxygen <=> 3-Hydroxy-5,9,17-trioxo-4,5:9,10-disecoandrosta-1(10),2-dien-4-oate (R04597, EC 1.13.11.25). Catalysed by 3,4-dihydroxy-9,10-secoandrosta-1,3,5(10)-triene-9,17-dione 4,5-dioxygenase: GOM96_01505.
  3-Hydroxy-5,9,17-trioxo-4,5:9,10-disecoandrosta-1(10),2-dien-4-oate => 3-[(3aS,4S,7aS)-7a-Methyl-1,5-dioxo-octahydro-1H-inden-4-yl]propanoate. 3-Hydroxy-5,9,17-trioxo-4,5:9,10-disecoandrosta-1(10),2-dien-4-oate + H2O <=> 3-[(3aS,4S,7aS)-7a-Methyl-1,5-dioxo-octahydro-1H-inden-4-yl]propanoate + (2Z,4Z)-2-Hydroxyhexa-2,4-dienoate (R09883, EC 3.7.1.17). Catalysed by 4,5:9,10-diseco-3-hydroxy-5,9,17-trioxoandrosta-1(10),2-diene-4-oate hydrolase: GOM96_01565.
  3-[(3aS,4S,7aS)-7a-Methyl-1,5-dioxo-octahydro-1H-inden-4-yl]propanoate => 3-[(3aS,4S,7aS)-7a-Methyl-1,5-dioxo-octahydro-1H-inden-4-yl]propanoyl-CoA. ATP + 3-[(3aS,4S,7aS)-7a-Methyl-1,5-dioxo-octahydro-1H-inden-4-yl]propanoate + CoA <=> AMP + Diphosphate + 3-[(3aS,4S,7aS)-7a-Methyl-1,5-dioxo-octahydro-1H-inden-4-yl]propanoyl-CoA (R10769, EC 6.2.1.41). Catalysed by HIP---CoA ligase: GOM96_01710.
  Testosterone => Androstenedione. Testosterone + NAD+ <=> Androstenedione + NADH + H+ (R01836, EC 1.1.1.51). Catalysed by 3(or 17)beta-hydroxysteroid dehydrogenase: GOM96_01720.
  Testosterone => Androstenedione. Testosterone + NADP+ <=> Androstenedione + NADPH + H+ (R01838, EC 1.1.1.51). Catalysed by 3(or 17)beta-hydroxysteroid dehydrogenase: GOM96_01720.
  Epiandrosterone => 5alpha-Androstane-3,17-dione. Epiandrosterone + NAD+ <=> 5alpha-Androstane-3,17-dione + NADH + H+ (R09956, EC 1.1.1.51). Catalysed by 3(or 17)beta-hydroxysteroid dehydrogenase: GOM96_01720.
  Dehydroepiandrosterone => 5-Androstene-3,17-dione. Dehydroepiandrosterone + NAD+ <=> 5-Androstene-3,17-dione + NADH + H+ (R09957, EC 1.1.1.51). Catalysed by 3(or 17)beta-hydroxysteroid dehydrogenase: GOM96_01720.
